# Pentose phosphate pathway - Pongo abelii (Sumatran orangutan)
KEGG pathway pon00030
Organism: Pongo abelii (Sumatran orangutan) (Eukaryotes > Animals > Mammals > Primates)
The steps and any description are KEGG's general ones. This genome's genes are matched to them by orthology.
Class: Metabolism > Carbohydrate metabolism

The pentose phosphate pathway is a process of glucose turnover that produces NADPH as reducing equivalents and pentoses as essential parts of nucleotides. There are two different phases in the pathway. One is irreversible oxidative phase in which glucose-6P is converted to ribulose-5P by oxidative decarboxylation, and NADPH is generated. The other is reversible non-oxidative phase in which phosphorylated sugars are interconverted to generate xylulose-5P, ribulose-5P, and ribose-5P. Phosphoribosyl pyrophosphate (PRPP) formed from ribose-5P is an activated compound used in the biosynthesis of histidine and purine/pyrimidine nucleotides. This pathway map also shows the Entner-Doudoroff pathway where 6-P-gluconate is dehydrated and then cleaved into pyruvate and glyceraldehyde-3P.

## Pentose phosphate pathway (Pentose phosphate cycle) (module M00004, complete in this genome)
1) beta-D-Glucose 6-phosphate => D-Glucono-1,5-lactone 6-phosphate. beta-D-Glucose 6-phosphate + NADP+ <=> D-Glucono-1,5-lactone 6-phosphate + NADPH + H+ (R02736, EC 1.1.1.363, 1.1.1.49). Catalysed by glucose-6-phosphate 1-dehydrogenase: G6PD (100449143); hexose-6-phosphate dehydrogenase: H6PD (100439160). Alternatively: beta-D-Glucose 6-phosphate + NAD+ <=> D-Glucono-1,5-lactone 6-phosphate + NADH + H+ (R10907, EC 1.1.1.363). Catalysed by glucose-6-phosphate 1-dehydrogenase: G6PD.
2) D-Glucono-1,5-lactone 6-phosphate => 6-Phospho-D-gluconate. D-Glucono-1,5-lactone 6-phosphate + H2O <=> 6-Phospho-D-gluconate (R02035, EC 3.1.1.31). Catalysed by 6-phosphogluconolactonase: PGLS (100458506); hexose-6-phosphate dehydrogenase: H6PD.
3) 6-Phospho-D-gluconate => D-Ribulose 5-phosphate. 6-Phospho-D-gluconate + NADP+ <=> D-Ribulose 5-phosphate + CO2 + NADPH + H+ (R01528, EC 1.1.1.44). Catalysed by 6-phosphogluconate dehydrogenase: PGD (100433341). Alternatively: 6-Phospho-D-gluconate + NAD+ <=> D-Ribulose 5-phosphate + CO2 + NADH + H+ (R10221, EC 1.1.1.343). Catalysed by 6-phosphogluconate dehydrogenase: PGD.
4) D-Ribulose 5-phosphate <=> D-Xylulose 5-phosphate (R01529, EC 5.1.3.1). Catalysed by ribulose-phosphate 3-epimerase: RPE (100173655), RPEL1 (100938639).
5) From the product of step 3: D-Ribulose 5-phosphate <=> D-Ribose 5-phosphate. D-Ribose 5-phosphate <=> D-Ribulose 5-phosphate (R01056, EC 5.3.1.6). Catalysed by ribose 5-phosphate isomerase A: RPIA (100447020).
6) D-Ribose 5-phosphate + D-Xylulose 5-phosphate <=> Sedoheptulose 7-phosphate + D-Glyceraldehyde 3-phosphate. Sedoheptulose 7-phosphate + D-Glyceraldehyde 3-phosphate <=> D-Ribose 5-phosphate + D-Xylulose 5-phosphate (R01641, EC 2.2.1.1). Catalysed by transketolase: TKTL2 (100448533), TKT (100174016), TKTL1 (100446216).
7) Sedoheptulose 7-phosphate + D-Glyceraldehyde 3-phosphate <=> D-Erythrose 4-phosphate + D-Fructose 6-phosphate (R08575, EC 2.2.1.2). Catalysed by transaldolase: TALDO1 (100436051).
8) D-Erythrose 4-phosphate + D-Xylulose 5-phosphate <=> D-Fructose 6-phosphate + D-Glyceraldehyde 3-phosphate. D-Fructose 6-phosphate + D-Glyceraldehyde 3-phosphate <=> D-Erythrose 4-phosphate + D-Xylulose 5-phosphate (R01067, EC 2.2.1.1). Catalysed by transketolase: TKTL2, TKT, TKTL1.
9) D-Fructose 6-phosphate <=> alpha-D-Glucose 6-phosphate. alpha-D-Glucose 6-phosphate <=> D-Fructose 6-phosphate (R13199, EC 5.3.1.9). Catalysed by glucose-6-phosphate isomerase: GPI (100174006).
10) alpha-D-Glucose 6-phosphate <=> beta-D-Glucose 6-phosphate (R02739, EC 5.3.1.9). Catalysed by glucose-6-phosphate isomerase: GPI.

## Further reactions
- D-Fructose 6-phosphate => D-Fructose 1,6-bisphosphate. ATP + D-Fructose 6-phosphate <=> ADP + D-Fructose 1,6-bisphosphate (R00756, EC 2.7.1.11). Catalysed by 6-phosphofructokinase 1: PFKP (100173619), PFKM (100172585), PFKL (100173235).
- D-Fructose 1,6-bisphosphate <=> D-Glyceraldehyde 3-phosphate. D-Fructose 1,6-bisphosphate <=> Glycerone phosphate + D-Glyceraldehyde 3-phosphate (R01068, EC 4.1.2.13). Catalysed by fructose-bisphosphate aldolase, class I: ALDOC (100446169), ALDOB (100174217), ALDOA (100174098).
- D-Ribose 5-phosphate <=> 5-Phospho-alpha-D-ribose 1-diphosphate. ATP + D-Ribose 5-phosphate <=> AMP + 5-Phospho-alpha-D-ribose 1-diphosphate (R01049, EC 2.7.6.1). Catalysed by ribose-phosphate pyrophosphokinase: PRPS2 (100190838), PRPS1 (100171465), PRPS1L1 (100432259).
- D-Fructose 1,6-bisphosphate => D-Fructose 6-phosphate. D-Fructose 1,6-bisphosphate + H2O <=> D-Fructose 6-phosphate + Orthophosphate (R00762, EC 3.1.3.11). Catalysed by fructose-1,6-bisphosphatase I: FBP2 (100455787), FBP1 (100456152), 100454088.
- alpha-D-Glucose 6-phosphate <=> beta-D-Fructose 6-phosphate (R02740, EC 5.3.1.9). Catalysed by glucose-6-phosphate isomerase: GPI.
- D-Gluconic acid => 6-Phospho-D-gluconate. ATP + D-Gluconic acid <=> ADP + 6-Phospho-D-gluconate (R01737, EC 2.7.1.12). Catalysed by gluconokinase: IDNK (100438153).
- D-Glycerate => 2-Phospho-D-glycerate. D-Glycerate + ATP <=> 2-Phospho-D-glycerate + ADP (R08572, EC 2.7.1.165). Catalysed by glycerate 2-kinase: GLYCTK (100433498).
- D-Glucono-1,5-lactone => D-Gluconic acid. D-Glucono-1,5-lactone + H2O <=> D-Gluconic acid (R01519, EC 3.1.1.17). Catalysed by gluconolactonase: RGN (100174578).
- D-Ribose <=> D-Ribose 5-phosphate. ATP + D-Ribose <=> ADP + D-Ribose 5-phosphate (R01051, EC 2.7.1.15). Catalysed by ribokinase: RBKS (100431334).
- alpha-D-Ribose 1-phosphate <=> D-Ribose 5-phosphate (R01057, EC 5.4.2.2, 5.4.2.7). Catalysed by phosphoglucomutase: PGM1 (100438793); phosphoglucomutase / phosphopentomutase: PGM2 (100190836).
- Sedoheptulose => Sedoheptulose 7-phosphate. ATP + Sedoheptulose <=> ADP + Sedoheptulose 7-phosphate (R01844, EC 2.7.1.14). Catalysed by sedoheptulokinase: SHPK (100442851).
- 2-Deoxy-D-ribose 1-phosphate <=> 2-Deoxy-D-ribose 5-phosphate (R02749, EC 5.4.2.7). Catalysed by phosphoglucomutase / phosphopentomutase: PGM2.
- 2-Deoxy-D-ribose 5-phosphate <=> D-Glyceraldehyde 3-phosphate. 2-Deoxy-D-ribose 5-phosphate <=> D-Glyceraldehyde 3-phosphate + Acetaldehyde (R01066, EC 4.1.2.4). Catalysed by deoxyribose-phosphate aldolase: DERA (100436060).
- Deoxyribose <=> 2-Deoxy-D-ribose 5-phosphate. 2-Deoxy-D-ribose 5-phosphate + ADP <=> Deoxyribose + ATP (R02750, EC 2.7.1.15). Catalysed by ribokinase: RBKS.

## Compounds on the reference map, across all species
Pyruvate; D-Glucose; D-Fructose 6-phosphate; D-Ribose 5-phosphate; D-Glyceraldehyde 3-phosphate; 5-Phospho-alpha-D-ribose 1-diphosphate; D-Ribose; 3-Phospho-D-glycerate; D-Glucono-1,5-lactone; D-Ribulose 5-phosphate; 2-Dehydro-3-deoxy-D-gluconate; beta-D-Glucose; D-Xylulose 5-phosphate; D-Gluconic acid; D-Glycerate; D-Erythrose 4-phosphate; 6-Phospho-D-gluconate; D-Fructose 1,6-bisphosphate; D-Glyceraldehyde; alpha-D-Ribose 1-phosphate; 2-Phospho-D-glycerate; alpha-D-Glucose 6-phosphate; 2-Deoxy-D-ribose 1-phosphate; 2-Deoxy-D-ribose 5-phosphate; D-Ribose 1,5-bisphosphate; beta-D-Glucose 6-phosphate; D-Ribulose 1,5-bisphosphate; 6-Phospho-2-dehydro-D-gluconate; D-Glucono-1,5-lactone 6-phosphate; Deoxyribose; Sedoheptulose; 2-Amino-2-deoxy-D-gluconate; 2-Dehydro-3-deoxy-6-phospho-D-gluconate; Sedoheptulose 7-phosphate; D-arabino-Hex-3-ulose 6-phosphate; 2-Keto-D-gluconic acid; D-Glucosaminate-6-phosphate

## Modules complete in this genome
- Pentose phosphate pathway (Pentose phosphate cycle) (M00004)
- PRPP biosynthesis, ribose-5P => PRPP (M00005)
- Pentose phosphate pathway, oxidative phase, glucose-6P => ribulose-5P (M00006)
- Pentose phosphate pathway, non-oxidative phase, fructose-6P => ribose-5P (M00007)

## Related pathways
- Glycolysis / Gluconeogenesis; Pentose and glucuronate interconversions; Galactose metabolism; Purine metabolism; Pyrimidine metabolism; Histidine metabolism; Glyoxylate and dicarboxylate metabolism; Vitamin B6 metabolism
